Pathway: Glycerolipid metabolism - Paenarthrobacter ureafaciens
KEGG pathway pue00561
Organism: Paenarthrobacter ureafaciens (Prokaryotes > Bacteria > Actinomycetota > Paenarthrobacter)
Projected from a reference pathway through KEGG orthologs, so not all of it need apply to this organism.
Class: Metabolism > Lipid metabolism

Reactions
* 1-Acyl-sn-glycerol 3-phosphate => Phosphatidate. Phosphatidate + CoA <=> 1-Acyl-sn-glycerol 3-phosphate + Acyl-CoA (R02241, EC 2.3.1.51). Catalysed by 1-acyl-sn-glycerol-3-phosphate acyltransferase: FV140_08150, FV140_08345, FV140_10550, FV140_13720.
* sn-Glycerol 3-phosphate => Glycerol. sn-Glycerol 3-phosphate + H2O <=> Glycerol + Orthophosphate (R00841, EC 3.1.3.21). Catalysed by glycerol-1-phosphatase: FV140_08035.
* Glycerol => sn-Glycerol 3-phosphate. ATP + Glycerol <=> ADP + sn-Glycerol 3-phosphate (R00847, EC 2.7.1.30). Catalysed by glycerol kinase: glpK (FV140_11385).
* 1,2-Diacyl-sn-glycerol => Phosphatidate. ATP + 1,2-Diacyl-sn-glycerol <=> ADP + Phosphatidate (R02240, EC 2.7.1.107). Catalysed by diacylglycerol kinase (ATP): FV140_17015, FV140_21690.
* Glycerone => Glycerone phosphate. Phosphoenolpyruvate + Glycerone <=> Pyruvate + Glycerone phosphate (R01012, EC 2.7.1.121). Catalysed by phosphoenolpyruvate---glycerone phosphotransferase subunit DhaK: dhaK (FV140_00725), dhaK (FV140_21115); phosphoenolpyruvate---glycerone phosphotransferase subunit DhaL: dhaL (FV140_00730), dhaL (FV140_21105); phosphoenolpyruvate---glycerone phosphotransferase subunit DhaM: FV140_00735.
* D-Glycerate => 2-Phospho-D-glycerate. D-Glycerate + ATP <=> 2-Phospho-D-glycerate + ADP (R08572, EC 2.7.1.165). Catalysed by glycerate 2-kinase: FV140_00305, FV140_18435, FV140_20960.
* Glycerol <=> D-Glyceraldehyde. Glycerol + NADP+ <=> D-Glyceraldehyde + NADPH + H+ (R01041, EC 1.1.1.2). Catalysed by alcohol dehydrogenase (NADP+): FV140_10360, FV140_14370.
